Hydrolases: acting on ester bonds (EC 3.1) in the metabolic network seed_Opt171101_1 of Streptococcus pneumoniae (strain ATCC BAA-255 / R6)

- dGTP triphosphohydrolase (rxn01352): H(+) + triphosphate + 2'-deoxyguanosine <=> dGTP + H2O [cytoplasm]. Genes: peg.2302. EC 3.1.5.1
- 2-Phosphoglycolate phosphohydrolase (rxn00980): 2-phosphoglycolate + H2O => glycolate + phosphate [cytoplasm]. Genes: peg.93. EC 3.1.3.18
- isoheptadecanoyl-Phosphatidylglycerophosphate phosphohydrolase (rxn10265): Diisoheptadecanoylphosphatidylglycerophosphate + H2O => Diisoheptadecanoylphosphatidylglycerol + phosphate [cytoplasm]. EC 3.1.3.27
- anteisoheptadecanoyl-Phosphatidylglycerophosphate phosphohydrolase (rxn10266): Dianteisoheptadecanoylphosphatidylglycerophosphate + H2O => Dianteisoheptadecanoylphosphatidylglycerol + phosphate [cytoplasm]. EC 3.1.3.27
- phosphatidylglycerol phosphate phosphatase (periplasm, n-C18:0) (rxn09106): Phosphatidylglycerophosphate dioctadecanoyl + H2O => Phosphatidylglycerol dioctadecanoyl + phosphate [cytoplasm]. EC 3.1.3.27
- [Acyl-carrier-protein] 4'-pantetheine-phosphohydrolase (rxn06022): Apoprotein [acyl carrier protein] + (R)-4'-phosphopantetheine <=> ACP + H2O [cytoplasm]. EC 3.1.4.14
- 6-Phospho-D-glucono-1,5-lactone lactonohydrolase (rxn01476): 6-phospho-D-glucono-1,5-lactone + H2O <=> 6-phospho-D-gluconate + H(+) [cytoplasm]. Genes: peg.1357. EC 3.1.1.31
- (R)-S-Lactoylglutathione hydrolase (rxn01274): (R)-S-lactoylglutathione + H2O => (R)-lactate + H(+) + glutathione [cytoplasm]. Genes: peg.2273. EC 3.1.2.6
- sn-Glycero-3-phosphocholine glycerophosphohydrolase (rxn00758): sn-glycerol 3-phosphate + H(+) + choline <=> sn-glycerol 3-phosphocholine + H2O [cytoplasm]. Genes: peg.2076. EC 3.1.4.46, 3.1.4.2
- Glycerophosphodiester phosphodiesterase (rxn08669): sn-glycero-3-phospho-(1'-rac-glycerol) + H2O <=> sn-glycerol 3-phosphate + H(+) + glycerol [cytoplasm]. Genes: peg.2076. EC 3.1.4.46
- 1D-myo-Inositol 1-phosphate phosphohydrolase (rxn00881): 1D-myo-inositol 1-phosphate + H2O => myo-inositol + phosphate [cytoplasm]. Genes: peg.1259. EC 3.1.3.25
- 1D-myo-Inositol 4-phosphate phosphohydrolase (rxn00882): 1D-myo-inositol 4-phosphate + H2O => myo-inositol + phosphate [cytoplasm]. Genes: peg.1259. EC 3.1.3.25
- 1D-myo-Inositol 3-phosphate phosphohydrolase (rxn00883): 1D-myo-inositol 3-phosphate + H2O => myo-inositol + phosphate [cytoplasm]. Genes: peg.1259. EC 3.1.3.25
- sn-Glycero-3-phosphoethanolamine glycerophosphohydrolase (rxn01073): sn-glycero-3-phosphoethanolamine + H2O <=> sn-glycerol 3-phosphate + H(+) + ethanolamine [cytoplasm]. Genes: peg.2076. EC 3.1.4.2, 3.1.4.46
- R07677 (rxn07492): L-Ascorbate 6-phosphate + H2O => 3-dehydro-L-gulonate 6-phosphate + H(+) [cytoplasm]. Genes: peg.1840. EC 3.1.1.-
- 2-Amino-4-hydroxy-6-(erythro-1,2,3-trihydroxypropyl) dihydropteridine triphosphate phosphohydrolase (alkaline optimum) (rxn03167): 7,8-Dihydroneopterin 3'-triphosphate + 3 H2O => Dihydroneopterin + 3 H(+) + 3 phosphate [cytoplasm]. EC 3.1.3.1
- O-phospho-L-serine phosphohydrolase (rxn00420): O-phospho-L-serine + H2O => L-serine + phosphate [cytoplasm]. Genes: peg.1033 and peg.2051. EC 3.1.3.3
